Solute transport > carrier-mediated transport > BART superfamily > BASS family > small solute transporter (BASS)
Eragrostis curvula, MapMan bin assignment (PLAZA 5.0)

Identifier: 24.2.5.1.2
Parent bin: Solute transport > carrier-mediated transport > BART superfamily > BASS family

Genes assigned to this bin (1):
- EJB05_21473
